Organism: Mangrovivirga cuniculi. Proteins placed by automatic annotation (unreviewed entries).

Member: UDP-glucose 4-epimerase (EC 5.1.3.2). Genes: galE (DCC35_00865, A0A4D7JLH4)
  UDP-alpha-D-glucose = UDP-alpha-D-galactose [RHEA:22168]

Pathway: galactose metabolism (carbohydrate metabolism) in Mangrovivirga cuniculi.
